Selenocysteinyl-tRNA(Sec) biosynthesis in Bradyrhizobium canariense

Class: Aminoacyl-tRNA biosynthesis. Proteins placed by automatic annotation (unreviewed entries).

Sub-pathway: L-seryl-tRNA(Sec) from L-serine and tRNA(Sec)
Step 1 of 1: serine--tRNA ligase (EC 6.1.1.11). Genes: serS (SAMN05444158_1186, A0A1H1PX49)
  tRNA(Ser) + L-serine + ATP = L-seryl-tRNA(Ser) + AMP + diphosphate + H(+) [RHEA:12292]
  tRNA(Sec) + L-serine + ATP = L-seryl-tRNA(Sec) + AMP + diphosphate + H(+) [RHEA:42580]

Sub-pathway: selenocysteinyl-tRNA(Sec) from L-seryl-tRNA(Sec) (bacterial route)
Step 1 of 1: L-seryl-tRNA(Sec) selenium transferase (EC 2.9.1.1). Genes: selA (SAMN05444158_6939, A0A1H2B9G4)
  L-seryl-tRNA(Sec) + selenophosphate + H(+) = L-selenocysteinyl-tRNA(Sec) + phosphate [RHEA:22728]
